A KEGG organism pathway
Organism: Nostoc sphaeroides (Prokaryotes > Bacteria > Cyanobacteriota > Nostoc)
Genes are placed on KEGG's reference pathway by orthology. The organism may not use every step.

## Reactions
UDP-glucose => UDP-glucuronate. UDP-glucose + H2O + 2 NAD+ <=> UDP-glucuronate + 2 NADH + 2 H+ (R00286, EC 1.1.1.22). Catalysed by UDPglucose 6-dehydrogenase: GXM_00154.
D-Glucuronolactone <=> D-Glucarate. D-Glucuronolactone + NAD+ + 2 H2O <=> D-Glucarate + NADH + H+ (R02957, EC 1.2.1.3). Catalysed by aldehyde dehydrogenase (NAD+): GXM_03414.
2,5-Dioxopentanoate <=> 2-Oxoglutarate. 2,5-Dioxopentanoate + NADP+ + H2O <=> 2-Oxoglutarate + NADPH + H+ (R00264, EC 1.2.1.3). Catalysed by aldehyde dehydrogenase (NAD+): GXM_03414.

Name of this pathway: Ascorbate and aldarate metabolism - Nostoc sphaeroides
KEGG pathway nsh00053
Class: Metabolism > Carbohydrate metabolism
